# Carbohydrate metabolism > nucleotide sugar biosynthesis > UDP-L-arabinose biosynthesis > salvage biosynthesis > L-arabinose kinase

Organism: Arabidopsis thaliana
Source: MapMan bin assignment (PLAZA 5.0)

Genes assigned to this bin (2):
- ARA1 (arabinose kinase)
- AT3G42850 (Mevalonate/galactokinase family protein)

Identifier: 3.13.7.2.1
Parent bin: Carbohydrate metabolism > nucleotide sugar biosynthesis > UDP-L-arabinose biosynthesis > salvage biosynthesis
